# DNA replication - Pungitius pungitius (ninespine stickleback)
KEGG pathway ppug03030
Organism: Pungitius pungitius (ninespine stickleback) (Eukaryotes > Animals > Fishes > other Teleostei)
Projected from a reference pathway through KEGG orthologs, so not all of it need apply to this organism.
Class: Genetic Information Processing > Replication and repair

Genes
mcm5 (119221103): DNA replication licensing factor MCM5 [K02209; EC 5.6.2.3]
mcm7 (119211506): DNA replication licensing factor MCM7 [K02210; EC 5.6.2.3]
mcm4 (119205490): DNA replication licensing factor MCM4 [K02212; EC 5.6.2.3]
pola1 (119198639): DNA polymerase alpha subunit A [K02320; EC 2.7.7.7]
pola2 (119211316): DNA polymerase alpha subunit B [K02321]
pole (119225541): DNA polymerase epsilon catalytic subunit A [K02324; EC 2.7.7.7]
pole2 (119227675): DNA polymerase epsilon subunit 2 isoform X1 [K02325; EC 2.7.7.7]
pole3 (119228162): DNA polymerase epsilon subunit 3 [K02326; EC 2.7.7.7]
pold1 (119220131): DNA polymerase delta catalytic subunit [K02327; EC 2.7.7.7]
pold2 (119224659): DNA polymerase delta subunit 2 [K02328]
mcm2 (119194218): DNA replication licensing factor MCM2 [K02540; EC 5.6.2.3]
mcm3 (119195338): DNA replication licensing factor MCM3 [K02541; EC 5.6.2.3]
mcm6 (119209163): DNA replication licensing factor MCM6 [K02542; EC 5.6.2.3]
prim1 (119222044): DNA primase small subunit [K02684; EC 2.7.7.102]
prim2 (119214078): DNA primase large subunit [K02685]
ssbp1 (119210433): single-stranded DNA-binding protein, mitochondrial [K03111]
rnaseh1 (119194601): ribonuclease HI [K03469; EC 3.1.26.4]
pold3 (119209856): DNA polymerase delta subunit 3 [K03504]
pold4 (119218581): DNA polymerase delta subunit 4 [K03505]
pole4 (119217217): DNA polymerase epsilon subunit 4 [K03506; EC 2.7.7.7]
fen1 (119198655): flap endonuclease 1 [K04799; EC 3.1.-.-]
zgc:110269 (119209757): probable flap endonuclease 1 homolog isoform X1 [K04799; EC 3.1.-.-]
pcna (119225582): proliferating cell nuclear antigen [K04802]
119215258: replication protein A 70 kDa DNA-binding subunit-like isoform X1 [K07466]
rpa1 (119218924): replication protein A 70 kDa DNA-binding subunit [K07466]
rpa3 (119219593): replication protein A 14 kDa subunit [K10740]
dna2 (119226552): DNA replication ATP-dependent helicase/nuclease Dna2 [K10742; EC 5.6.2.3, 3.1.-.-]
rnaseh2a (119218589): ribonuclease H2 subunit A [K10743; EC 3.1.26.4]
rnaseh2b (119228728): ribonuclease H2 subunit B [K10744]
rnaseh2c (119210718): ribonuclease H2 subunit C [K10745]
lig1 (119205376): DNA ligase 1 isoform X1 [K10747; EC 6.5.1.1, 6.5.1.6, 6.5.1.7]
rfc1 (119217797): replication factor C subunit 1 [K10754]
rfc4 (119216470): replication factor C subunit 4 isoform X1 [K10755]
rfc2 (119222517): replication factor C subunit 2 [K10755]
rfc3 (119215200): replication factor C subunit 3 [K10756]
rfc5 (119224773): replication factor C subunit 5 isoform X1 [K10756]
